A KEGG organism pathway
Organism: Apilactobacillus bombintestini (Prokaryotes > Bacteria > Bacilli > Apilactobacillus)
Genes are placed on KEGG's reference pathway by orthology. The organism may not use every step.

Reactions:
Ammonia => L-Glutamine. ATP + L-Glutamate + Ammonia <=> ADP + Orthophosphate + L-Glutamine (R00253, EC 6.3.1.2). Catalysed by glutamine synthetase: glnA (D7I45_03435).
CO2 => HCO3-. HCO3- + H+ <=> CO2 + H2O (R10092, EC 4.2.1.1). Catalysed by carbonic anhydrase: D7I45_01800.

The pathway described above: Nitrogen metabolism - Apilactobacillus bombintestini
KEGG pathway abom00910
Class: Metabolism > Energy metabolism
